Dimethylallyl diphosphate biosynthesis in Cellulomonas shaoxiangyii

Class: Isoprenoid biosynthesis. Proteins placed by automatic annotation (unreviewed entries).

Sub-pathway: dimethylallyl diphosphate from (2E)-4-hydroxy-3-methylbutenyl diphosphate
Step 1 of 1: 4-hydroxy-3-methylbut-2-enyl diphosphate reductase (EC 1.17.7.4). Genes: ispH (E5225_13160, A0A4P7SNZ2)
  isopentenyl diphosphate + 2 oxidized [2Fe-2S]-[ferredoxin] + H2O = (2E)-4-hydroxy-3-methylbut-2-enyl diphosphate + 2 reduced [2Fe-2S]-[ferredoxin] + 2 H(+) [RHEA:24488]
  dimethylallyl diphosphate + 2 oxidized [2Fe-2S]-[ferredoxin] + H2O = (2E)-4-hydroxy-3-methylbut-2-enyl diphosphate + 2 reduced [2Fe-2S]-[ferredoxin] + 2 H(+) [RHEA:24825]

Not placed at a step:
Other members. Genes: E5225_02125 (A0A4P7SMT9)
